Pathway: Valine, leucine and isoleucine degradation - Natronomonas salina
KEGG pathway nsal00280
Organism: Natronomonas salina (Prokaryotes > Archaea > Methanobacteriota > Natronomonas)
Genes are placed on KEGG's reference pathway by orthology. The organism may not use every step.
Class: Metabolism > Amino acid metabolism

## Propanoyl-CoA metabolism, propanoyl-CoA => succinyl-CoA (module M00741, complete in this genome)
1. Propanoyl-CoA => (S)-Methylmalonyl-CoA. ATP + Propanoyl-CoA + HCO3- <=> ADP + Orthophosphate + (S)-Methylmalonyl-CoA (R01859, EC 6.4.1.3). Catalysed by acetyl-CoA/propionyl-CoA/long-chain acyl-CoA carboxylase, biotin carboxylase, biotin carboxyl carrier protein: HWV07_19510; acetyl-CoA/propionyl-CoA carboxylase carboxyl transferase subunit: HWV07_19500, HWV07_02670; acetyl-CoA/propionyl-CoA carboxylase, PccX subunit: HWV07_19505, HWV07_02665.
2. (S)-Methylmalonyl-CoA <=> (R)-Methylmalonyl-CoA. (R)-Methylmalonyl-CoA <=> (S)-Methylmalonyl-CoA (R02765, EC 5.1.99.1). Catalysed by methylmalonyl-CoA/ethylmalonyl-CoA epimerase: HWV07_08920, mce (HWV07_14055).
3. (R)-Methylmalonyl-CoA <=> Succinyl-CoA (R00833, EC 5.4.99.2). Catalysed by methylmalonyl-CoA mutase, N-terminal domain: HWV07_05005, HWV07_07250; methylmalonyl-CoA mutase, C-terminal domain: HWV07_04400.

## Further reactions
L-Leucine <=> 4-Methyl-2-oxopentanoate. L-Leucine + 2-Oxoglutarate <=> 4-Methyl-2-oxopentanoate + L-Glutamate (R01090, EC 2.6.1.42). Catalysed by branched-chain amino acid aminotransferase: HWV07_06310, HWV07_07565.
Enzyme N6-(dihydrolipoyl)lysine => Enzyme N6-(lipoyl)lysine. Enzyme N6-(dihydrolipoyl)lysine + NAD+ <=> Enzyme N6-(lipoyl)lysine + NADH + H+ (R07618, EC 1.8.1.4). Catalysed by dihydrolipoyl dehydrogenase: lpdA (HWV07_12990).
3-Methylbutanoyl-CoA => 3-Methylcrotonyl-CoA. 3-Methylbutanoyl-CoA + FAD <=> 3-Methylcrotonyl-CoA + FADH2 (R04095, EC 1.3.8.7). Catalysed by acyl-CoA dehydrogenase: HWV07_00410, HWV07_01830, HWV07_02835, HWV07_03680, HWV07_11715, HWV07_02905.
(S)-2-Methylbutanoyl-CoA => 2-Methylbut-2-enoyl-CoA. (S)-2-Methylbutanoyl-CoA + Acceptor <=> 2-Methylbut-2-enoyl-CoA + Reduced acceptor (R03172, EC 1.3.8.1, 1.3.8.7). Catalysed by butyryl-CoA dehydrogenase: HWV07_19095, HWV07_01525, HWV07_01635; acyl-CoA dehydrogenase: HWV07_00410, HWV07_01830, HWV07_02835, HWV07_03680, HWV07_11715, HWV07_02905.
2-Methylacetoacetyl-CoA => Propanoyl-CoA + Acetyl-CoA. Propanoyl-CoA + Acetyl-CoA <=> CoA + 2-Methylacetoacetyl-CoA (R00927, EC 2.3.1.16). Catalysed by acetyl-CoA acyltransferase: HWV07_18945, HWV07_16705.
Acetyl-CoA <=> Acetoacetyl-CoA. 2 Acetyl-CoA <=> CoA + Acetoacetyl-CoA (R00238, EC 2.3.1.16, 2.3.1.9). Catalysed by acetyl-CoA C-acetyltransferase: HWV07_01055, HWV07_02105, HWV07_02660, HWV07_04425; acetyl-CoA acyltransferase: HWV07_18945, HWV07_16705.
Acetyl-CoA + Acetoacetyl-CoA => (S)-3-Hydroxy-3-methylglutaryl-CoA. (S)-3-Hydroxy-3-methylglutaryl-CoA + CoA <=> Acetyl-CoA + H2O + Acetoacetyl-CoA (R01978, EC 2.3.3.10). Catalysed by hydroxymethylglutaryl-CoA synthase: HWV07_18400, HWV07_01050.
2-Methylpropanoyl-CoA => 2-Methylprop-2-enoyl-CoA. 2-Methylpropanoyl-CoA + Acceptor <=> 2-Methylprop-2-enoyl-CoA + Reduced acceptor (R02661, EC 1.3.8.1, 1.3.8.7). Catalysed by butyryl-CoA dehydrogenase: HWV07_19095, HWV07_01525, HWV07_01635; acyl-CoA dehydrogenase: HWV07_00410, HWV07_01830, HWV07_02835, HWV07_03680, HWV07_11715, HWV07_02905.
(S)-Methylmalonate semialdehyde => Methylmalonate. (S)-Methylmalonate semialdehyde + NAD+ + H2O <=> Methylmalonate + NADH + H+ (R03869, EC 1.2.1.3). Catalysed by aldehyde dehydrogenase (NAD+): HWV07_03985, HWV07_05745, HWV07_09850, HWV07_13590.
L-Valine <=> 3-Methyl-2-oxobutanoic acid. L-Valine + 2-Oxoglutarate <=> 3-Methyl-2-oxobutanoic acid + L-Glutamate (R01214, EC 2.6.1.42). Catalysed by branched-chain amino acid aminotransferase: HWV07_06310, HWV07_07565.
L-Isoleucine <=> (S)-3-Methyl-2-oxopentanoic acid. L-Isoleucine + 2-Oxoglutarate <=> (S)-3-Methyl-2-oxopentanoic acid + L-Glutamate (R02199, EC 2.6.1.42). Catalysed by branched-chain amino acid aminotransferase: HWV07_06310, HWV07_07565.

## Modules complete in this genome
Propanoyl-CoA metabolism, propanoyl-CoA => succinyl-CoA (M00741)
